One subsystem of EMBL GEMs Atopobium fossor DSM 15642, a genome-scale metabolic model of Atopobium fossor DSM 15642: 3 reactions and 1 gene.
The model file names no subsystems; reactions are grouped by the subsystem or pathway that their identifiers have in BiGG, VMH, KEGG or MetaCyc, so a group may be only a fragment of its pathway.

1. Carbamate kinase, EC 2.7.2.2
   ATP + CO2 + Ammonium <=> ADP + Carbamoyl phosphate + 2 H+  (cytosol)
   Genes: WP_028263642.1

2. Nitrite Reductase (Ubiquinole-8, periplasm)
   3 Ubiquinol-8 [cytosol] + 2 H+ [periplasm] + Nitrite [periplasm] => 3 Ubiquinone-8 [cytosol] + 2 H2O [periplasm] + Ammonium [periplasm]

3. Nitrite Reductase (Menaquinole-8, periplasm)
   3 Menaquinol 8 [cytosol] + 2 H+ [periplasm] + Nitrite [periplasm] => 3 Menaquinone 8 [cytosol] + 2 H2O [periplasm] + Ammonium [periplasm]

Subsystem: Nitrogen metabolism